PGSC0003DMG400024983 targets
Solanum tuberosum, PlantRegMap

Method: promoter motif matches that lie in conserved elements or pass the FunTFBS conservation filter

Targets with a functional binding site (FunTFBS) (2):
PGSC0003DMG400029087, PGSC0003DMG400039478

Targets with a motif in a conserved element (8):
PGSC0003DMG400028476, RBCS, PGSC0003DMG400025982, PGSC0003DMG400015211, PGSC0003DMG400003789, PGSC0003DMG401015329, PGSC0003DMG400020146, PGSC0003DMG400021286
